DUMP biosynthesis in Auraticoccus cholistanensis

Class: Pyrimidine metabolism. Proteins placed by automatic annotation (unreviewed entries).

Sub-pathway: dUMP from dCTP
Step 1 of 1: dCTP deaminase (dUMP-forming) (EC 3.5.4.30). Genes: dcd (GC722_04425, A0A6A9URS0)
  dCTP + 2 H2O = dUMP + NH4(+) + diphosphate [RHEA:19205]

Sub-pathway: dUMP from dCTP (dUTP route)
Step 2 of 2: dUTP diphosphatase (EC 3.6.1.23). Genes: dut (GC722_06780, A0A6A9V0J6)
  dUTP + H2O = dUMP + diphosphate + H(+) [RHEA:10248]
